Solute transport > carrier-mediated transport > APC superfamily > APC family > amino acid transporter (LAT)
Solanum lycopersicum, MapMan bin assignment (MapMan store resource 539)

Identifier: 24.2.3.5.1
Parent bin: Solute transport > carrier-mediated transport > APC superfamily > APC family

Genes assigned to this bin (9):
- LOC101256208 (probable polyamine transporter At1g31830)
- LOC101247639 (probable polyamine transporter At1g31830)
- Solyc01g005900
- LOC101246771 (probable polyamine transporter At1g31830)
- LOC101258402 (probable polyamine transporter At3g13620)
- Solyc01g005920
- LOC101255842 (probable polyamine transporter At3g19553)
- Solyc09g092420
- LOC138337023 (probable polyamine transporter At1g31830)
